Reactions with no subsystem in Limnobacter thiooxidans
Subsystem of Limnobacter_thiooxidans (zimmermann-kogadeeva-group/Practical_Metabolic_modelling), a genome-scale metabolic model of Limnobacter thiooxidans. It holds 17 reactions and 12 genes.

- Decanoyl-CoA (n-C10:0CoA) + Nicotinamide adenine dinucleotide -> Trans-Dec-2-enoyl-CoA + H+ + Nicotinamide adenine dinucleotide - reduced in the cytosol. Acyl-CoA dehydrogenase (decanoyl-CoA) (EC 1.3.99.3), encoded by contig_1_1106.
- Dodecanoyl-CoA (n-C12:0CoA) + Nicotinamide adenine dinucleotide -> Trans-Dodec-2-enoyl-CoA + H+ + Nicotinamide adenine dinucleotide - reduced in the cytosol. Acyl-CoA dehydrogenase (dodecanoyl-CoA), encoded by contig_1_1106.
- 3'-Phosphoadenylylselenate + Reduced thioredoxin -> 2 H+ + Adenosine 3',5'-bisphosphate + Selenite + Oxidized thioredoxin in the cytosol. Phosphoadenylyl selenate reductase  thioredoxin, encoded by contig_1_615.
- AMP + H2O -> IMP + Ammonia in the cytosol. AMP deaminase, encoded by contig_1_241.
- 2 Hydrogen peroxide -> 2 H2O + O2 in the periplasm. Catalase  periplasm, encoded by contig_1_759.
- Cyanate + 2 H+ + Bicarbonate -> 2 CO2 + Ammonia in the cytosol. Cyanate aminohydrolase, encoded by contig_1_559.
- 1,4-Dihydroxy-2-naphthoate + Nicotinamide adenine dinucleotide + All-trans-Octaprenyl diphosphate -> 2-Demethylmenaquinone 8 + CO2 + Nicotinamide adenine dinucleotide - reduced + Diphosphate in the cytosol. 1 4 dihydroxy 2 naphthoate octaprenyltransferase, no gene assigned.
- 2 5 Diamino 6 hydroxy 4 5 phosphoribosylamino pyrimidine + H2O -> 5-Amino-6-(5'-phosphoribosylamino)uracil + Ammonia in the cytosol. Diaminohydroxyphosphoribosylaminopyrimidine deaminase, no gene assigned.
- N2-Formyl-N1-(5-phospho-D-ribosyl)glycinamide + 2 H+ + 5,6,7,8-Tetrahydrofolate -> N1-(5-Phospho-D-ribosyl)glycinamide + H2O + 5,10-Methenyltetrahydrofolate in the cytosol. FGFT, encoded by contig_1_1453.
- O Acetyl L homoserine + L-Cysteine <-> Acetate + L-Cystathionine + H+ in the cytosol. Metb1 (rev), no gene assigned.
- Hydrogen peroxide + H+ + Nicotinamide adenine dinucleotide - reduced -> 2 H2O + Nicotinamide adenine dinucleotide in the cytosol. NADH peroxidase (EC 1.11.1.1), encoded by contig_1_1908 or (contig_1_1908 and contig_1_1909).
- H+ + Nicotinamide adenine dinucleotide - reduced + O2 -> Hydrogen peroxide + Nicotinamide adenine dinucleotide in the cytosol. NADH oxidase (EC 1.6.3.1, 1.6.3.3), encoded by contig_1_866.
- 2-(alpha-Hydroxyethyl)thiamine diphosphate <-> Acetaldehyde + Thiamine diphosphate in the cytosol. PDC, no gene assigned.
- 0.000223 10-Formyltetrahydrofolate + 0.513689 L-Alanine + 0.000223 S-Adenosyl-L-methionine + 0.295792 L-Arginine + 0.241055 L-Asparagine + 0.241055 L-Aspartate + 54.1248 ATP + 0.005205 Calcium + 0.005205 Chloride + 0.000576 Coenzyme A + 0.0001 Co2+ + 0.133508 CTP + 0.000709 Copper + 0.09158 L-Cysteine + 0.026166 DATP + 0.027017 DCTP + 0.027017 DGTP + 0.026166 DTTP + 0.000223 Flavin adenine dinucleotide oxidized + 0.006715 Fe2+ + 0.007808 Iron (Fe3+) + 0.26316 L-Glutamine + 0.26316 L-Glutamate + 0.612638 Glycine + 0.215096 GTP + 48.6015 H2O + 0.094738 L-Histidine + 0.290529 L-Isoleucine + 0.195193 Potassium + 0.450531 L-Leucine + 0.343161 L-Lysine + 0.153686 L-Methionine + 0.008675 Magnesium + 0.000223 5,10-Methylenetetrahydrofolate + 0.000691 Manganese + 0.0001 Menaquinol 8 + 0.001831 Nicotinamide adenine dinucleotide + 0.000447 Nicotinamide adenine dinucleotide phosphate + 0.185265 L-Phenylalanine + 0.221055 L-Proline + 0.000223 Pyridoxal 5'-phosphate + 0.000223 Riboflavin C17H20N4O6 + 0.215792 L-Serine + 0.004338 Sulfate + 0.000223 5,6,7,8-Tetrahydrofolate + 0.000223 Thiamine diphosphate + 0.253687 L-Threonine + 0.056843 L-Tryptophan + 0.137896 L-Tyrosine + 0.1 Undecaprenyl-diphospho-N-acetylmuramoyl-(N-acetylglucosamine)-L-ala-D-glu-meso-2,6-diaminopimeloyl-D-ala-D-ala + 0.144104 UTP + 0.423162 L-Valine + 0.000341 Zinc -> 53.95 ADP + 53.95 H+ + 53.9457 Phosphate + 0.773903 Diphosphate in the cytosol. Biomass reaction, no gene assigned.
- L-Threonine -> 2-Oxobutanoate + H+ + Ammonia in the cytosol. L-threonine deaminase, encoded by contig_1_285.
- 3'-Phosphoadenylylselenate + Glutaredoxin (reduced) -> Glutaredoxin (oxidized) + 2 H+ + Adenosine 3',5'-bisphosphate + Selenite in the cytosol. Phosphoadenylyl selenate reductase  glutaredoxin, encoded by contig_1_2678.
- Glutaredoxin (oxidized) + 2 Reduced glutathione -> Glutaredoxin (reduced) + Oxidized glutathione in the cytosol. Glutaredoxin reductase (EC 1.8.4.2), encoded by contig_1_2471 or contig_1_2678.

Genes: contig_1_1106, contig_1_615, contig_1_2678, contig_1_241, contig_1_759, contig_1_559, contig_1_1453, contig_1_2471, contig_1_1908, contig_1_1909, contig_1_866, contig_1_285